Purine salvage in Zhouia spongiae HN-Y44

Genome GCF_022760175.1 (Bacteroidota); 4 of 5 orthologous groups present.

- DeoD, Purine-nucleoside phosphorylase (COG0813; EC 2.4.2.1): MQE36_RS14105 (WP_242936618.1, 232 aa)
  (1) a purine D-ribonucleoside + phosphate = a purine nucleobase + alpha-D-ribose 1-phosphate. (2) a purine 2'-deoxy-D-ribonucleoside + phosphate = a purine nucleobase + 2-deoxy-alpha-D-ribose 1-phosphate
- XapA, Purine nucleoside phosphorylase (COG0005; EC 2.4.2.1): MQE36_RS03075 (WP_242937731.1, 271 aa)
  (1) a purine D-ribonucleoside + phosphate = a purine nucleobase + alpha-D-ribose 1-phosphate. (2) a purine 2'-deoxy-D-ribonucleoside + phosphate = a purine nucleobase + 2-deoxy-alpha-D-ribose 1-phosphate
- Apt, Adenine/guanine phosphoribosyltransferases (COG0503; EC 2.4.2.7): MQE36_RS01405 (WP_242937422.1, 170 aa)
  AMP + diphosphate = 5-phospho-alpha-D-ribose 1-diphosphate + adenine
- HptA, Hypoxanthine-guanine phosphoribosyltransferase (COG0634; EC 2.4.2.8): MQE36_RS08595 (WP_242938746.1, 377 aa)
  IMP + diphosphate = hypoxanthine + 5-phospho-alpha-D-ribose 1-diphosphate
Not found in this genome: Hpt1 (COG2236)
